Organism: Solanum tuberosum
Source: MapMan bin assignment (PLAZA 5.0)

Genes assigned to this bin (4):
- LOC102591082 (serine/threonine-protein phosphatase 2A 65 kDa regulatory subunit A)
- LOC102597239 (serine/threonine-protein phosphatase 2A 65 kDa regulatory subunit A)
- PGSC0003DMG402015876
- PGSC0003DMG403015876

MapMan bin: Protein modification > phosphorylation > protein serine/threonine phosphatase superfamily > PPP Fe-Zn-dependent phosphatase families > PP2A-class  phosphatase complexes > scaffold component A
Identifier: 18.4.25.1.2.1
Parent bin: Protein modification > phosphorylation > protein serine/threonine phosphatase superfamily > PPP Fe-Zn-dependent phosphatase families > PP2A-class  phosphatase complexes
